MapMan bin: Lipid metabolism > glycerolipid biosynthesis > phosphatidate > endoplasmic reticulum phosphatidate biosynthesis > NAD-dependent glycerol-3-phosphate dehydrogenase
Species: Oryza alta
Database: MapMan bin assignment (PLAZA 5.0)
Identifier: 5.2.1.2.1
Parent bin: Lipid metabolism > glycerolipid biosynthesis > phosphatidate > endoplasmic reticulum phosphatidate biosynthesis

Genes assigned to this bin (6):
- GWHGAZTO005530
- GWHGAZTO006871
- GWHGAZTO035544
- GWHGAZTO057859
- GWHGAZTO059204
- GWHGAZTO084457
